7,8-dihydroneopterin triphosphate biosynthesis in Caballeronia glathei

Class: Cofactor biosynthesis. Proteins placed by automatic annotation (unreviewed entries).

Sub-pathway: 7,8-dihydroneopterin triphosphate from GTP
Step 1 of 1: GTP cyclohydrolase I (EC 3.5.4.16). Genes: folE (BG61_32120, A0A069PHP1), folE2 (BG61_20200, A0A069PMV3)
  GTP + H2O = 7,8-dihydroneopterin 3'-triphosphate + formate + H(+) [RHEA:17473]
